# Sopen06g029400 targets

Organism: Solanum pennellii
Source: PlantRegMap
Method: promoter scan with the factor's binding motif, no further support

Genes with the motif in their promoter (458):
Sopen12g024250, Sopen03g025350, Sopen10g032380, Sopen12g013770, Sopen03g010760, Sopen01g011590, Sopen12g029810, Sopen09g025240, Sopen03g026380, Sopen08g020270, Sopen06g021120, Sopen03g021840, Sopen02g007910, Sopen07g001990, Sopen07g034500, Sopen11g003250, Sopen06g011620, Sopen01g011950, Sopen04g013230, Sopen06g034610, Sopen05g011030, Sopen04g003920, Sopen09g032910, Sopen12g023290, Sopen04g004600,
Sopen05g024420, Sopen08g005120, Sopen07g032000, Sopen03g011940, Sopen12g020510, Sopen09g026650, Sopen09g009370, Sopen02g018310, Sopen05g018580, Sopen12g015470, Sopen03g019870, Sopen00g009810, Sopen04g013880, Sopen12g018600, Sopen01g039120, Sopen05g019170, Sopen09g019870, Sopen01g046810, Sopen05g010280, Sopen11g005490, Sopen09g015570, Sopen09g014880, Sopen11g027980, Sopen02g030230, Sopen06g013940,
Sopen10g018090, Sopen10g035290, Sopen10g028070, Sopen04g005740, Sopen07g004910, Sopen06g010340, Sopen12g001620, Sopen04g026470, Sopen08g026530, Sopen03g031180, Sopen11g015970, Sopen03g024720, Sopen12g022110, Sopen09g024890, Sopen09g016730, Sopen09g035690, Sopen11g006360, Sopen03g024100, Sopen01g050470, Sopen10g001700, Sopen05g027760, Sopen06g022890, Sopen05g025730, Sopen07g004350, Sopen02g033450,
Sopen07g003860, Sopen01g046490, Sopen11g022480, Sopen07g030090, Sopen04g028810, Sopen00g009800, Sopen01g043710, Sopen03g002660, Sopen04g010540, Sopen10g005600, Sopen10g012000, Sopen09g031120, Sopen07g002460, Sopen09g012360, Sopen01g035200, Sopen09g035520, Sopen03g033980, Sopen08g010110, Sopen06g008640, Sopen09g003640, Sopen03g010830, Sopen12g034400, Sopen03g025810, Sopen04g024160, Sopen05g009020,
Sopen08g020300, Sopen07g030100, Sopen03g035130, Sopen12g023360, Sopen11g017430, Sopen06g020970, Sopen08g013810, Sopen07g025470, Sopen04g014510, Sopen04g024580, Sopen12g027860, Sopen07g017530, Sopen02g018420, Sopen04g016590, Sopen01g036340, Sopen04g005000, Sopen05g001770, Sopen11g009300, Sopen04g010860, Sopen00g014160, Sopen07g014680, Sopen02g009970, Sopen12g019880, Sopen07g018150, Sopen10g018750,
Sopen01g047690, Sopen10g011880, Sopen01g035280, Sopen04g026800, Sopen04g010010, Sopen02g005080, Sopen01g031670, Sopen10g016570, Sopen03g012440, Sopen10g012190, Sopen01g016090, Sopen10g020910, Sopen05g025670, Sopen00g002820, Sopen10g020120, Sopen02g036670, Sopen02g002360, Sopen03g034330, Sopen02g033550, Sopen11g028160, Sopen02g013050, Sopen05g032170, Sopen03g020890, Sopen10g016020, Sopen04g028760,
Sopen09g032870, Sopen05g001390, Sopen10g016560, Sopen03g027770, Sopen06g010090, Sopen04g017930, Sopen12g005220, Sopen10g035820, Sopen00g008140, Sopen01g022220, Sopen03g034310, Sopen08g006870, Sopen06g034210, Sopen10g024780, Sopen05g029080, Sopen09g028600, Sopen07g002650, Sopen10g026290, Sopen09g005940, Sopen05g033130, Sopen02g021630, Sopen10g023210, Sopen05g021560, Sopen07g006480, Sopen09g032150,
Sopen12g015050, Sopen05g007220, Sopen09g036170, Sopen03g004980, Sopen10g029400, Sopen03g023400, Sopen01g003670, Sopen07g014790, Sopen12g031340, Sopen09g036030, Sopen02g012940, Sopen03g030760, Sopen02g020970, Sopen09g035400, Sopen07g026110, Sopen04g017450, Sopen03g021670, Sopen05g012230, Sopen04g007660, Sopen06g003590, Sopen12g034580, Sopen01g011620, Sopen10g029440, Sopen09g035060, Sopen02g015360,
Sopen08g019680, Sopen05g002940, Sopen02g037410, Sopen06g001700, Sopen02g009870, Sopen02g011860, Sopen07g014140, Sopen01g039080, Sopen01g019920, Sopen05g001220, Sopen06g013280, Sopen07g023580, Sopen07g019900, Sopen10g016300, Sopen02g001520, Sopen01g026120, Sopen11g028640, Sopen05g003710, Sopen08g015370, Sopen01g045280, Sopen02g034930, Sopen05g003130, Sopen12g005460, Sopen03g013020, Sopen05g033520,
Sopen07g033830, Sopen07g011040, Sopen12g007600, Sopen07g033020, Sopen08g029800, Sopen08g030070, Sopen10g022610, Sopen09g010400, Sopen06g023970, Sopen11g012680, Sopen00g008620, Sopen03g036330, Sopen01g018490, Sopen01g006910, Sopen10g026050, Sopen08g009910, Sopen07g010100, Sopen04g014500, Sopen00g014220, Sopen06g008730, Sopen06g023400, Sopen08g009950, Sopen11g025250, Sopen04g016920, Sopen04g021760,
Sopen01g048700, Sopen12g016510, Sopen08g028060, Sopen06g013080, Sopen07g010650, Sopen02g014220, Sopen03g008090, Sopen07g025640, Sopen00g008530, Sopen09g012760, Sopen12g020660, Sopen12g034570, Sopen03g029100, Sopen09g020040, Sopen09g001250, Sopen04g013790, Sopen01g024500, Sopen11g005380, Sopen09g029080, Sopen02g001640, Sopen09g023000, Sopen03g029520, Sopen00g010770, Sopen04g008520, Sopen03g037300,
Sopen04g027590, Sopen04g003930, Sopen01g046790, Sopen04g019060, Sopen04g026610, Sopen08g019580, Sopen04g028800, Sopen01g026050, Sopen01g007000, Sopen03g010370, Sopen02g017230, Sopen11g020260, Sopen06g015180, Sopen05g023220, Sopen06g028820, Sopen07g017950, Sopen12g026940, Sopen01g014040, Sopen05g002860, Sopen11g024670, Sopen09g031890, Sopen01g030010, Sopen01g028850, Sopen07g013550, Sopen09g031130,
Sopen10g007750, Sopen07g005280, Sopen03g014320, Sopen04g013200, Sopen00g001040, Sopen12g006810, Sopen12g004600, Sopen09g019240, Sopen09g033970, Sopen06g005340, Sopen09g031740, Sopen02g016350, Sopen00g005910, Sopen12g028280, Sopen01g004880, Sopen08g012690, Sopen05g002300, Sopen05g022920, Sopen12g002130, Sopen01g035900, Sopen12g007830, Sopen07g013940, Sopen12g018360, Sopen08g007360, Sopen08g024010,
Sopen06g017310, Sopen10g023750, Sopen07g002900, Sopen10g020970, Sopen12g026190, Sopen05g026850, Sopen03g016540, Sopen03g005300, Sopen01g028620, Sopen03g007540, Sopen01g010380, Sopen09g023070, Sopen12g019780, Sopen05g027350, Sopen12g004710, Sopen04g018500, Sopen03g023480, Sopen11g015160, Sopen06g032440, Sopen06g012460, Sopen01g039050, Sopen01g036910, Sopen02g035570, Sopen04g012650, Sopen01g047880,
Sopen01g033670, Sopen02g036690, Sopen02g021170, Sopen01g042300, Sopen12g012680, Sopen07g028100, Sopen01g009210, Sopen10g003030, Sopen03g008600, Sopen10g016520, Sopen08g004480, Sopen12g029700, Sopen12g021640, Sopen09g009380, Sopen04g001460, Sopen10g007930, Sopen07g024470, Sopen05g017660, Sopen10g018770, Sopen03g025430, Sopen01g028890, Sopen10g025740, Sopen01g014020, Sopen04g031570, Sopen10g028020,
Sopen12g012920, Sopen06g001240, Sopen04g013350, Sopen04g007420, Sopen06g030740, Sopen08g010610, Sopen11g021990, Sopen05g012720, Sopen06g002330, Sopen10g030100, Sopen07g005910, Sopen02g009720, Sopen01g036010, Sopen09g005390, Sopen11g017780, Sopen12g032950, Sopen10g026580, Sopen05g029320, Sopen08g008000, Sopen08g002420, Sopen12g007090, Sopen01g042520, Sopen02g023490, Sopen07g002710, Sopen12g006510,
Sopen02g033020, Sopen07g015190, Sopen05g018640, Sopen12g010360, Sopen10g016990, Sopen04g012840, Sopen07g030260, Sopen09g014330, Sopen10g026510, Sopen05g001470, Sopen07g033160, Sopen08g001910, Sopen08g001690, Sopen03g009240, Sopen03g035680, Sopen05g025650, Sopen12g016160, Sopen11g011360, Sopen12g014790, Sopen01g015150, Sopen05g030340, Sopen12g034210, Sopen01g044430, Sopen11g030290, Sopen07g003400,
Sopen03g037230, Sopen09g020220, Sopen12g008150, Sopen02g013040, Sopen06g001520, Sopen08g019430, Sopen04g027600, Sopen10g014640, Sopen04g018970, Sopen11g003240, Sopen06g013380, Sopen07g009190, Sopen12g019390, Sopen04g012270, Sopen10g022270, Sopen01g027940, Sopen04g002110, Sopen06g010290, Sopen06g017540, Sopen04g006360, Sopen12g030840, Sopen10g034090, Sopen05g018060, Sopen10g032490, Sopen04g004940,
Sopen12g013910, Sopen05g027800, Sopen02g019930, Sopen05g001480, Sopen08g023830, Sopen11g005080, Sopen11g009780, Sopen08g007280
